Base excision repair - Pseudoxanthomonas sp. SE1
KEGG pathway psse03410
Organism: Pseudoxanthomonas sp. SE1 (Prokaryotes > Bacteria > other Gammaproteobacteria > Pseudoxanthomonas)
Projected from a reference pathway through KEGG orthologs, so not all of it need apply to this organism.
Only part of this genome's gene assignments is listed here.
Class: Genetic Information Processing > Replication and repair

[Genes]
  OY559_01940: exodeoxyribonuclease III [K01142; EC 3.1.11.2]
  xth (OY559_18960): (GenBank) exodeoxyribonuclease III [K01142; EC 3.1.11.2]
  OY559_04340: DNA-3-methyladenine glycosylase I [K01246; EC 3.2.2.20]
  OY559_06060: DNA-3-methyladenine glycosylase [K01247; EC 3.2.2.21]
  ligA (OY559_11700): (GenBank) NAD-dependent DNA ligase LigA [K01972; EC 6.5.1.2]
  polA (OY559_18805): (GenBank) DNA polymerase I [K02335; EC 2.7.7.7]
  mutY (OY559_05175): (GenBank) A/G-specific adenine glycosylase [K03575; EC 3.2.2.31]
  ung (OY559_18715): (GenBank) uracil-DNA glycosylase [K03648; EC 3.2.2.27]
  recJ (OY559_09360): single-stranded-DNA-specific exonuclease [K07462; EC 3.1.-.-]
  mutM (OY559_19130): (GenBank) bifunctional DNA-formamidopyrimidine glycosylase/DNA-(apurinic or apyrimidinic site) lyase [K10563; EC 3.2.2.23, 4.2.99.18]
  nth (OY559_05795): (GenBank) endonuclease III [K10773; EC 3.2.2.-, 4.2.99.18]
  OY559_14345: helix-turn-helix domain-containing protein [K13529; EC 3.2.2.21]
